A KEGG organism pathway
Organism: Coccinella septempunctata (seven-spotted ladybird) (Eukaryotes > Animals > Insects > Coleoptera)
Genes are placed on KEGG's reference pathway by orthology. The organism may not use every step.

## Interactions and regulation (reference wiring, genes placed by orthology)
- 123316751 [ATR] phosphorylates Fancm and FANCI.
- Fancm binds 123313698 [APITD1].
- The complex of Usp1 + 123322987 [WDR48] inhibits Fancl.
- The complex of Fancm + Fancl + 123319677 [UBE2T] + 123313698 [APITD1] + 123313492 [HES1] ubiquitinates FANCI and 123318778 [FANCD2].
- 123318778 [FANCD2] activates 123307323 [FAN1].
- 123307323 [FAN1] activates the complex of Mlh1 + Pms2.
- The complex of 123316092 [RMI1] + 123316686 [TOP3]/123310520 [TOP3] binds Fancm and RpA-70/RPA2/123313472 [RPA3].

## Genes
- 123316751: serine/threonine-protein kinase atr [K06640; EC 2.7.11.1]
- Fancm (123307310): Fanconi anemia group M protein homolog [K10896]
- 123313698: centromere protein S-like isoform X1 [K11511]
- 123313492: protein hairy-like [K06054]
- Fancl (123313144): E3 ubiquitin-protein ligase FANCL [K10606; EC 2.3.2.27]
- 123322987: WD repeat-containing protein 48 homolog isoform X1 [K15361]
- Usp1 (123315022): ubiquitin carboxyl-terminal hydrolase 1 [K11832; EC 3.4.19.12]
- 123319677: ubiquitin-conjugating enzyme E2 T-like [K13960; EC 2.3.2.23]
- FANCI (123315223): Fanconi anemia group I protein [K10895]
- 123318778: Fanconi anemia group D2 protein [K10891]
- 123317437: DNA repair protein RAD51 homolog 3-like isoform X1 [K10870]
- spn-A (123306881): DNA repair protein RAD51 homolog 1 [K04482]
- 123307323: fanconi-associated nuclease 1-like [K15363; EC 3.1.21.-, 3.1.4.1]
- Mlh1 (123306782): DNA mismatch repair protein Mlh1 [K08734]
- Pms2 (123318047): mismatch repair endonuclease PMS2 [K10858]
- Rev1 (123321137): DNA repair protein REV1 [K03515; EC 2.7.7.-]
- DNApol-zeta (123314854): DNA polymerase zeta catalytic subunit isoform X1 [K02350; EC 2.7.7.7]
- 123311871: DNApol-eta-like [K03509; EC 2.7.7.7]
- DNApol-eta (123320842): DNApol-eta [K03509; EC 2.7.7.7]
- PolI (123307475): DNA polymerase iota [K03510; EC 2.7.7.7]
- 123316092: recQ-mediated genome instability protein 1-like [K10990]
- 123316686: DNA topoisomerase 3-alpha [K03165; EC 5.6.2.1]
- 123310520: DNA topoisomerase 3-beta-1 [K03165; EC 5.6.2.1]
- RpA-70 (123321227): replication protein A 70 kDa DNA-binding subunit [K07466]
- RPA2 (123307561): replication protein A 32 kDa subunit [K10739]
- 123313472: uncharacterized protein LOC123313472 [K10740]
- mus81 (123318537): crossover junction endonuclease MUS81 [K08991; EC 3.1.22.-]
- mms4 (123319306): crossover junction endonuclease EME1 [K10882; EC 3.1.22.-]
- mei-9 (123310698): DNA repair endonuclease XPF [K10848; EC 3.1.-.-]
- Ercc1 (123316088): DNA excision repair protein ERCC-1 [K10849]
- 123320027: structure-specific endonuclease subunit slx1 [K15078; EC 3.6.1.-]

This pathway is Fanconi anemia pathway - Coccinella septempunctata (seven-spotted ladybird).
KEGG pathway cset03460
Class: Genetic Information Processing > Replication and repair
